One subsystem of AGORA2 Variovorax paradoxus 110B, a genome-scale metabolic model of Variovorax paradoxus 110B, version 2.01: 11 reactions and 12 genes.

reaction | equation | compartment | EC | gene rule | PMID
D-Fructose 1-Phosphate D-Glyceraldehyde-3-Phosphate-Lyase | D-Fructose 1-phosphate ⇌ Dihydroxyacetone phosphate + D-Glyceraldehyde | cytosol | 4.1.2.13 | G369_RS0110280 | -
mannitol-1-phosphate 5-dehydrogenase | D-Mannitol 1-phosphate + NAD+ ⇌ D-Fructose 6-phosphate + H+ + NADH | cytosol | 1.1.1.17 | - | -
D-Fructose-6-phosphate D-erythrose-4-phosphate-lyase | D-Fructose 6-phosphate + phosphate → Acetyl phosphate + D-Erythrose 4-phosphate + H2O | cytosol | 4.1.2.22 | G369_RS0127965 | -
Mannose-6-Phosphate Isomerase | D-Mannose 6-phosphate ⇌ D-Fructose 6-phosphate | cytosol | 5.3.1.8 | G369_RS0101060 | -
sorbitol-6-phosphate dehydrogenase | NAD+ + D-Sorbitol 6-phosphate ⇌ D-Fructose 6-phosphate + H+ + NADH | cytosol | 1.1.1.140 | G369_RS0125310 | -
Mannose-1-Phosphate Guanylyltransferase (GDP) | GDP + H+ + D-Mannose 1-phosphate → GDP-alpha-D-mannose(2-) + phosphate | cytosol | 2.7.7.22 | G369_RS0125370 or G369_RS35390 | -
GDP-D-Mannose Dehydratase | GDP-alpha-D-mannose(2-) → GDP-4-dehydro-6-deoxy-alpha-D-mannose(2-) + H2O | cytosol | 4.2.1.47 | G369_RS0125340 or G369_RS0125335 | -
GDP-L-Fucose Synthase | GDP-4-dehydro-6-deoxy-alpha-D-mannose(2-) + H+ + NADPH → GDP-L-fucose(2-) + NADP+ | cytosol | 1.1.1.271 | G369_RS35385 | -
Phosphomannomutase | D-Mannose 1-phosphate ⇌ D-Mannose 6-phosphate | cytosol | 5.4.2.8 | G369_RS0115145 | -
D-Sorbitol Dehydrogenase (D-Fructose Producing) | NAD+ + D-glucitol → D-Fructose + H+ + NADH | cytosol | 1.1.1.14, 1.1.1.15 | G369_RS0113125 | -
Hexokinase (D-Fructose:ATP) | ATP + D-Fructose → ADP + D-Fructose 6-phosphate + H+ | cytosol | 2.7.1.1, 2.7.1.4 | G369_RS0113115 | -

Genes: G369_RS0127965, G369_RS0110280, G369_RS35385, G369_RS0125340, G369_RS0125335, G369_RS0113115, G369_RS0125370, G369_RS35390, G369_RS0101060, G369_RS0115145, G369_RS0113125, G369_RS0125310

Subsystem: Fructose and mannose metabolism